Uracil degradation via oxidative pathway in Nocardioides marmotae

Class: Pyrimidine metabolism. Proteins placed by automatic annotation (unreviewed entries).

Sub-pathway: malonate and urea from uracil
Step 2 of 3: barbiturase (EC 3.5.2.1). Genes: GGQ22_00275 (A0A6I3JA54)
  barbiturate + H2O = 3-oxo-3-ureidopropanoate [RHEA:18653]
